MapMan bin: Cell wall organisation > hemicellulose > xylan > biosynthesis > xylosyltransferase activities > xylosyltransferase (IRX10)
Species: Oryza sativa Japonica Group
Database: MapMan bin assignment (MapMan store resource 541)
Identifier: 21.2.2.1.3.2
Parent bin: Cell wall organisation > hemicellulose > xylan > biosynthesis > xylosyltransferase activities

Genes assigned to this bin (6):
LOC4327240, LOC9269523, LOC4335711, LOC4348204, LOC4327243, LOC4327242
